UDP-N-acetyl-alpha-D-glucosamine biosynthesis in Vandammella animalimorsus

Class: Nucleotide-sugar biosynthesis. Proteins placed by automatic annotation (unreviewed entries).

Sub-pathway: UDP-N-acetyl-alpha-D-glucosamine from N-acetyl-alpha-D-glucosamine 1-phosphate
Step 1 of 1: UDP-N-acetylglucosamine diphosphorylase (EC 2.7.7.23); glucosamine-1-phosphate N-acetyltransferase (EC 2.3.1.157). Genes: glmU (CK625_11400, A0A2A2ACY2)
  N-acetyl-alpha-D-glucosamine 1-phosphate + UTP + H(+) = UDP-N-acetyl-alpha-D-glucosamine + diphosphate [RHEA:13509]
  alpha-D-glucosamine 1-phosphate + acetyl-CoA = N-acetyl-alpha-D-glucosamine 1-phosphate + CoA + H(+) [RHEA:13725]
